One subsystem of Roseitalea-porphyridii (paromita98/RECONSTRUCTION-OF-GENOME-SCALE-METABOLIC-MODEL), a genome-scale metabolic model of Roseitalea porphyridii: 16 reactions and 3 genes.

- ATP + 2'-Deoxy-5-hydroxymethylcytidine-5'-diphosphate <-> ADP + 2'-Deoxy-5-hydroxymethylcytidine-5'-triphosphate in the cytosol. ATP:2'-deoxy-5-hydroxymethylcytidine-5'-diphosphate phosphotransferase (EC 2.7.4.6), encoded by NZ_CP036532_1_1356073_1356492. KEGG R00139; MetaNetX MNXR106405.
- ATP + UDP <-> ADP + UTP in the cytosol. ATP:UDP phosphotransferase (EC 2.7.4.6), encoded by NZ_CP036532_1_1356073_1356492. KEGG R00156; MetaNetX MNXR101935.
- ATP + GDP <-> ADP + GTP in the cytosol. ATP:GDP phosphotransferase (EC 2.7.4.6), encoded by NZ_CP036532_1_1356073_1356492. KEGG R00330; MetaNetX MNXR96119.
- ATP + NDP <-> ADP + NTP in the cytosol. ATP:nucleoside-diphosphate phosphotransferase (EC 2.7.4.6), encoded by NZ_CP036532_1_1356073_1356492. KEGG R00331; MetaNetX MNXR106478.
- ATP + GTP -> 2 H+ + AMP + Guanosine 5'-triphosphate,3'-diphosphate in the cytosol. ATP:GTP 3'-diphosphotransferase (EC 2.7.6.5), encoded by NZ_CP036532_1_1277785_1280052. KEGG R00429; MetaNetX MNXR100457.
- H2O + Guanosine 5'-triphosphate,3'-diphosphate -> Phosphate + H+ + Guanosine 3',5'-bis(diphosphate) in the cytosol. Guanosine 3'-diphosphate 5'-triphosphate 5'-phosphohydrolase (EC 3.6.1.11), no gene assigned. KEGG R03409; MetaNetX MNXR100099.
- H2O + Guanosine 3',5'-bis(diphosphate) -> PPi + GDP in the cytosol. guanosine-3',5'-bis(diphosphate) 3'-diphosphohydrolase (EC 3.1.7.2), encoded by NZ_CP036532_1_1277797_1279908. KEGG R00336; MetaNetX MNXR103109.
- ATP + CDP <-> ADP + CTP in the cytosol. ATP:CDP phosphotransferase (EC 2.7.4.6), encoded by NZ_CP036532_1_1356073_1356492. KEGG R00570; MetaNetX MNXR101936.
- ATP + IDP <-> ADP + ITP in the cytosol. ATP:IDP phosphotransferase (EC 2.7.4.6), encoded by NZ_CP036532_1_1356073_1356492. KEGG R00722; MetaNetX MNXR101941.
- ATP + dADP <-> ADP + dATP in the cytosol. ATP:dADP phosphotransferase (EC 2.7.4.6), encoded by NZ_CP036532_1_1356073_1356492. KEGG R01137; MetaNetX MNXR101940.
- ATP + dGDP <-> ADP + dGTP in the cytosol. ATP:dGDP phosphotransferase (EC 2.7.4.6), encoded by NZ_CP036532_1_1356073_1356492. KEGG R01857; MetaNetX MNXR96118.
- ATP + dTDP <-> ADP + TTP in the cytosol. ATP:dTDP phosphotransferase (EC 2.7.4.6), encoded by NZ_CP036532_1_1356073_1356492. KEGG R02093; MetaNetX MNXR101937.
- ATP + dCDP <-> ADP + dCTP in the cytosol. ATP:dCDP phosphotransferase (EC 2.7.4.6), encoded by NZ_CP036532_1_1356073_1356492. KEGG R02326; MetaNetX MNXR101939.
- ATP + dUDP <-> ADP + dUTP in the cytosol. ATP:dUDP phosphotransferase (EC 2.7.4.6), encoded by NZ_CP036532_1_1356073_1356492. KEGG R02331; MetaNetX MNXR101938.
- ATP + dIDP <-> ADP + dITP in the cytosol. ATP:dIDP phosphotransferase (EC 2.7.4.6), encoded by NZ_CP036532_1_1356073_1356492. KEGG R03530; MetaNetX MNXR101934.
- ATP + GDP -> 2 H+ + AMP + Guanosine 3',5'-bis(diphosphate) in the cytosol. GDP diphosphokinase (EC 2.7.6.5), encoded by NZ_CP036532_1_1277785_1280052. MetaNetX MNXR100088.

Genes: NZ_CP036532_1_1356073_1356492, NZ_CP036532_1_1277797_1279908, NZ_CP036532_1_1277785_1280052

Subsystem: ppGpp biosynthesis